Photosynthesis > calvin cycle > ribulose-1,5-bisphosphat carboxylase/oxygenase (RuBisCo) activity > RuBisCo assembly > CPN60 chaperonin heterodimer > subunit beta
Lolium perenne, MapMan bin assignment (PLAZA 5.0)

Identifier: 1.2.1.2.1.2
Parent bin: Photosynthesis > calvin cycle > ribulose-1,5-bisphosphat carboxylase/oxygenase (RuBisCo) activity > RuBisCo assembly > CPN60 chaperonin heterodimer

Genes assigned to this bin (3):
- V3.Lp_chr2_0G16338
- V3.Lp_chr6_0G108
- V3.Lp_chr7_0.1G276
